L-isoleucine biosynthesis in Lutibacter agarilyticus

Class: Amino-acid biosynthesis. Proteins placed by automatic annotation (unreviewed entries).

Sub-pathway: 2-oxobutanoate from L-threonine
Step 1 of 1: threonine ammonia-lyase (EC 4.3.1.19). Genes: ilvA (SAMN06265371_10873, A0A238Y8G3)
  L-threonine = 2-oxobutanoate + NH4(+) [RHEA:22108]

Sub-pathway: L-isoleucine from 2-oxobutanoate
Step 1 of 4: acetolactate synthase (EC 2.2.1.6). Genes: SAMN06265371_10875 (A0A238Y6S3), SAMN06265371_10876 (A0A238Y7T9)
  2 pyruvate + H(+) = (2S)-2-acetolactate + CO2 [RHEA:25249]
Step 3 of 4: dihydroxy-acid dehydratase (EC 4.2.1.9). Genes: ilvD (SAMN06265371_10877, A0A238Y7U9)
  (2R)-2,3-dihydroxy-3-methylbutanoate = 3-methyl-2-oxobutanoate + H2O [RHEA:24809]
  (2R,3R)-2,3-dihydroxy-3-methylpentanoate = (S)-3-methyl-2-oxopentanoate + H2O [RHEA:27694]
Step 3 of 4: dihydroxy-acid dehydratase (EC 4.2.1.9). Genes: ilvD (SAMN06265371_11041, A0A238YPA2)
  (2R,3R)-2,3-dihydroxy-3-methylpentanoate = (S)-3-methyl-2-oxopentanoate + H2O [RHEA:27694]
  (2R)-2,3-dihydroxy-3-methylbutanoate = 3-methyl-2-oxobutanoate + H2O [RHEA:24809]
Step 4 of 4: branched-chain-amino-acid transaminase (EC 2.6.1.42). Genes: SAMN06265371_103356 (A0A238WLK4)
  L-valine + 2-oxoglutarate = 3-methyl-2-oxobutanoate + L-glutamate [RHEA:24813]
  L-isoleucine + 2-oxoglutarate = (S)-3-methyl-2-oxopentanoate + L-glutamate [RHEA:24801]
  L-leucine + 2-oxoglutarate = 4-methyl-2-oxopentanoate + L-glutamate [RHEA:18321]

Not placed at a step:
Other members. Genes: SAMN06265371_10874 (A0A238Y6J8)
